A KEGG organism pathway
Organism: Lutra lutra (Eurasian river otter) (Eukaryotes > Animals > Mammals > Carnivora)
Derived from the reference map by orthology, which does not show that the pathway is active here.

[Interactions and regulation (reference wiring, genes placed by orthology)]
  Triiodothyronine activates the complex of ITGB3 + 125094948 [ITGAV]/125095857 [ITGAV].
  The complex of ITGB3 + 125094948 [ITGAV]/125095857 [ITGAV] indirectly activates PLCB2 group (PLCB2, PLCB1, PLCB4, PLCB3, PLCD3, PLCD4, PLCD1, PLCE1, PLCG1, PLCG2, PLCZ1) and HRAS/KRAS/NRAS.
  HRAS/KRAS/NRAS activates RAF1.
  RAF1 activates MAP2K1/MAP2K2 by phosphorylation.
  MAP2K1/MAP2K2 activates MAPK1/MAPK3 by phosphorylation.
  MAPK1/MAPK3 activates STAT1, TP53, ESR1 and THRB by phosphorylation.
  MAPK1/MAPK3 activates ATP1A3 group (ATP1A3, ATP1A1, ATP1B1, ATP1B2, ATP1B4, ATP1B3, 125085919 [ATP1A], 125086256 [ATP1A]).
  PLCB2 group activates D-myo-Inositol 1,4,5-trisphosphate and Diacylglycerol.
  Diacylglycerol activates PRKCA/PRKCB/PRKCG.
  PRKCA/PRKCB/PRKCG indirectly activates MAPK1/MAPK3.
  PRKCA/PRKCB/PRKCG activates SLC9A1 by phosphorylation.
  3',5'-Cyclic AMP activates PRKACA/PRKACB.
  PRKACA/PRKACB activates MAP2K1/MAP2K2.
  The complex of NCOR1 + SIN3A + HDAC1 group (HDAC1, HDAC2, HDAC3, 125080019 [HDAC1_2], 125106802 [HDAC1_2]) binds the complex of THRA/THRB + RXRA/RXRB/RXRG.
  Triiodothyronine binds THRA/THRB.
  Thyroxine activates the complex of ITGB3 + 125094948 [ITGAV]/125095857 [ITGAV].
  Calcium cation activates PRKCA/PRKCB/PRKCG.
  The complex of KAT2A/KAT2B + NCOA1/NCOA2/NCOA3 + CREBBP/EP300 binds the complex of THRA/THRB + RXRA/RXRB/RXRG.
  The complex of MED4 group (MED4, MED14, MED16, MED17, MED24, MED27, MED30) + MED1 + MED4 group binds the complex of THRA/THRB + RXRA/RXRB/RXRG.
  Triiodothyronine activates the complex of ITGB3 + 125094948 [ITGAV]/125095857 [ITGAV].
  The complex of ITGB3 + 125094948 [ITGAV]/125095857 [ITGAV] activates SRC.
  SRC activates PIK3CD group (PIK3CD, PIK3CA, PIK3CB, PIK3R2, PIK3R3, PIK3R1) by phosphorylation.
  PIK3CD group indirectly activates ATP1A3 group.
  PIK3CD group activates Phosphatidylinositol-3,4,5-trisphosphate.
  PIK3CD group activates THRA.
  PIK3CD group indirectly induces expression of RCAN2 and HIF1A.
  Phosphatidylinositol-3,4,5-trisphosphate activates AKT3/AKT2/AKT1.
  AKT3/AKT2/AKT1 activates MDM2, TBC1D4 and PFKFB2 by phosphorylation.
  AKT3/AKT2/AKT1 inhibits GSK3B, TSC2, BAD, FOXO1 and CASP9 by phosphorylation.
  TSC2 inhibits RHEB.
  RHEB activates MTOR.
  GSK3B inhibits CTNNB1 by phosphorylation.
  MDM2 inhibits TP53.
  HIF1A induces expression of SLC2A1 and PFKL/PFKM/PFKP.
  THRB induces expression of CCND1, GATA4, RCAN1, HIF1A, MYC, MYH6/125103828 [MYH6_7], ATP2A2 group (ATP2A2, ATP2A3, ATP2A1, 125107381 [ATP2A]), PLN, WNT4 and CTNNB1.
  Triiodothyronine binds THRB and THRA.
  THRB activates PIK3CD group.
  PDPK1 activates AKT3/AKT2/AKT1.
  THRA induces expression of MYH6/125103828 [MYH6_7], ATP2A2 group, PLN, WNT4, CTNNB1, SEC16A group (SEC16A, NOTCH2, NOTCH3, NOTCH4) and BMP4.
  Thyroxine binds THRA.
  THRA activates ACTG1 group (ACTG1, ACTB, 125092924 [ACTB_G1], 125093566 [ACTB_G1], 125102727 [ACTB_G1]).

[Genes]
  WNT4 (125098580): protein Wnt-4 isoform X1 [K00408]
  PFKL (125093473): ATP-dependent 6-phosphofructokinase, liver type [K00850; EC 2.7.1.11]
  PFKM (125107773): ATP-dependent 6-phosphofructokinase, muscle type isoform X1 [K00850; EC 2.7.1.11]
  PFKP (125107931): ATP-dependent 6-phosphofructokinase, platelet type isoform X1 [K00850; EC 2.7.1.11]
  PIK3CD (125096824): phosphatidylinositol 4,5-bisphosphate 3-kinase catalytic subunit delta isoform isoform X1 [K00922; EC 2.7.1.153]
  PIK3CA (125100627): phosphatidylinositol 4,5-bisphosphate 3-kinase catalytic subunit alpha isoform [K00922; EC 2.7.1.153]
  PIK3CB (125103868): phosphatidylinositol 4,5-bisphosphate 3-kinase catalytic subunit beta isoform [K00922; EC 2.7.1.153]
  PLCG1 (125109927): 1-phosphatidylinositol 4,5-bisphosphate phosphodiesterase gamma-1 isoform X1 [K01116; EC 3.1.4.11]
  125085919: sodium/potassium-transporting ATPase subunit alpha-2 isoform X1 [K01539; EC 7.2.2.13]
  125086256: sodium/potassium-transporting ATPase subunit alpha-4 isoform X1 [K01539; EC 7.2.2.13]
  ATP1A3 (125089713): sodium/potassium-transporting ATPase subunit alpha-3 [K01539; EC 7.2.2.13]
  ATP1A1 (125097511): sodium/potassium-transporting ATPase subunit alpha-1 [K01539; EC 7.2.2.13]
  ATP1B1 (125085446): sodium/potassium-transporting ATPase subunit beta-1 [K01540]
  ATP1B2 (125087038): sodium/potassium-transporting ATPase subunit beta-2 [K01540]
  ATP1B4 (125092004): protein ATP1B4 isoform X1 [K01540]
  ATP1B3 (125098204): sodium/potassium-transporting ATPase subunit beta-3-like [K01540]
  DIO1 (125098953): type I iodothyronine deiodinase-like [K01562; EC 1.21.99.4]
  CTNNB1 (125106092): catenin beta 1 [K02105]
  BAD (125079150): Bcl-2-antagonist of cell death [K02158]
  SEC16A (125082904): Notch 1 [K02599]
  PIK3R2 (125082268): phosphatidylinositol 3-kinase regulatory subunit beta [K02649]
  PIK3R3 (125097558): phosphatidylinositol 3-kinase regulatory subunit gamma [K02649]
  PIK3R1 (125099801): phosphatidylinositol 3-kinase regulatory subunit alpha isoform X1 [K02649]
  PRKCA (125087644): protein kinase C alpha type isoform X1 [K02677; EC 2.7.11.13]
  HRAS (125078621): GTPase HRas isoform X1 [K02833]
  GSK3B (125097853): glycogen synthase kinase-3 beta isoform X1 [K03083; EC 2.7.11.26]
  PRKACA (125083608): cAMP-dependent protein kinase catalytic subunit alpha isoform X1 [K04345; EC 2.7.11.11]
  PRKACB (125097539): cAMP-dependent protein kinase catalytic subunit beta isoform X1 [K04345; EC 2.7.11.11]
  RAF1 (125108469): RAF proto-oncogene serine/threonine-protein kinase isoform X1 [K04366; EC 2.7.11.1]
  MAP2K1 (125105594): dual specificity mitogen-activated protein kinase kinase 1 isoform X1 [K04368; EC 2.7.12.2]
  MAP2K2 (125086704): dual specificity mitogen-activated protein kinase kinase 2 [K04369; EC 2.7.12.2]
  MAPK1 (125081690): mitogen-activated protein kinase 1 [K04371; EC 2.7.11.24]
  MAPK3 (125090203): mitogen-activated protein kinase 3 [K04371; EC 2.7.11.24]
  MYC (125098611): myc proto-oncogene protein [K04377]
  CASP9 (125098709): caspase-9-like isoform X1 [K04399; EC 3.4.22.62]
  TP53 (125087037): cellular tumor antigen p53 isoform X1 [K04451]
  AKT3 (125086439): RAC-gamma serine/threonine-protein kinase isoform X1 [K04456; EC 2.7.11.1]
  AKT2 (125089561): RAC-beta serine/threonine-protein kinase isoform X1 [K04456; EC 2.7.11.1]
  AKT1 (125104283): RAC-alpha serine/threonine-protein kinase [K04456; EC 2.7.11.1]
  CREBBP (125091150): CREB-binding protein isoform X1 [K04498; EC 2.3.1.48]
  EP300 (125106189): histone acetyltransferase p300 [K04498; EC 2.3.1.48]
  CCND1 (125078419): G1/S-specific cyclin-D1 [K04503]
  NCOR1 (125088135): nuclear receptor corepressor 1 isoform X1 [K04650]
  BMP4 (125105283): bone morphogenetic protein 4 isoform X1 [K04662]
  THRA (125088174): thyroid hormone receptor alpha [K05547]
  ACTG1 (125087003): actin, cytoplasmic 2 [K05692]
  ACTB (125090635): actin, cytoplasmic 1 [K05692]
  125092924: actin, cytoplasmic 2-like [K05692]
  125093566: actin, cytoplasmic 2-like [K05692]
  125102727: actin, cytoplasmic 2-like [K05692]
  SRC (125108930): proto-oncogene tyrosine-protein kinase Src isoform X1 [K05704; EC 2.7.10.2]
  SLC9A1 (125098221): sodium/hydrogen exchanger 1 [K05742]
  PLN (125101730): cardiac phospholamban [K05852]
  ATP2A2 (125082008): sarcoplasmic/endoplasmic reticulum calcium ATPase 2 [K05853; EC 7.2.2.10]
  ATP2A3 (125086958): sarcoplasmic/endoplasmic reticulum calcium ATPase 3 isoform X1 [K05853; EC 7.2.2.10]
  ATP2A1 (125090153): sarcoplasmic/endoplasmic reticulum calcium ATPase 1 isoform X1 [K05853; EC 7.2.2.10]
  125107381: LOW QUALITY PROTEIN: sarcoplasmic/endoplasmic reticulum calcium ATPase 3-like [K05853; EC 7.2.2.10]
  PLCD3 (125087315): 1-phosphatidylinositol 4,5-bisphosphate phosphodiesterase delta-3 isoform X1 [K05857; EC 3.1.4.11]
  PLCD4 (125095098): 1-phosphatidylinositol 4,5-bisphosphate phosphodiesterase delta-4 [K05857; EC 3.1.4.11]
  PLCD1 (125106507): 1-phosphatidylinositol 4,5-bisphosphate phosphodiesterase delta-1 isoform X1 [K05857; EC 3.1.4.11]
  PLCB2 (125105190): 1-phosphatidylinositol 4,5-bisphosphate phosphodiesterase beta-2 isoform X1 [K05858; EC 3.1.4.11]
  PLCB1 (125108695): LOW QUALITY PROTEIN: 1-phosphatidylinositol 4,5-bisphosphate phosphodiesterase beta-1-like [K05858; EC 3.1.4.11]
  PLCB4 (125108926): 1-phosphatidylinositol 4,5-bisphosphate phosphodiesterase beta-4 isoform X1 [K05858; EC 3.1.4.11]
  PLCB3 (125110237): 1-phosphatidylinositol 4,5-bisphosphate phosphodiesterase beta-3 [K05858; EC 3.1.4.11]
  PLCG2 (125089755): 1-phosphatidylinositol 4,5-bisphosphate phosphodiesterase gamma-2 isoform X1 [K05859; EC 3.1.4.11]
  PLCE1 (125084562): 1-phosphatidylinositol 4,5-bisphosphate phosphodiesterase epsilon-1 isoform X1 [K05860; EC 3.1.4.11]
  PLCZ1 (125106005): 1-phosphatidylinositol 4,5-bisphosphate phosphodiesterase zeta-1-like isoform X1 [K05861; EC 3.1.4.11]
  KAT2A (125087084): histone acetyltransferase KAT2A isoform X1 [K06062; EC 2.3.1.48]
  KAT2B (125104906): histone acetyltransferase KAT2B isoform X1 [K06062; EC 2.3.1.48]
  125080019: LOW QUALITY PROTEIN: histone deacetylase 1-like [K06067; EC 3.5.1.98]
  HDAC1 (125098208): histone deacetylase 1 [K06067; EC 3.5.1.98]
  HDAC2 (125102513): histone deacetylase 2 [K06067; EC 3.5.1.98]
  125106802: histone deacetylase 2-like [K06067; EC 3.5.1.98]
  PDPK1 (125090410): 3-phosphoinositide-dependent protein kinase 1 [K06276; EC 2.7.11.1]
  125094948: LOW QUALITY PROTEIN: integrin alpha-V-like [K06487]
  125095857: integrin alpha-V [K06487]
  ITGB3 (125087241): integrin beta-3 [K06493]
  MDM2 (125107551): E3 ubiquitin-protein ligase Mdm2 isoform X1 [K06643; EC 2.3.2.27]
  FOXO1 (125096352): forkhead box protein O1 isoform X1 [K07201]
  MTOR (125097001): serine/threonine-protein kinase mTOR [K07203; EC 2.7.11.1]
  TSC2 (125090843): tuberin isoform X1 [K07207]
  RHEB (125080476): GTP-binding protein Rheb [K07208]
  SLC2A1 (125097900): solute carrier family 2, facilitated glucose transporter member 1 [K07299]
  DIO3 (125104740): thyroxine 5-deiodinase-like [K07754; EC 1.21.99.3]
  KRAS (125106241): GTPase KRas isoform X1 [K07827]
  NRAS (125098043): GTPase NRas [K07828]
  SLC16A10 (125102897): monocarboxylate transporter 10 [K08187]
  SLC16A2 (125091997): monocarboxylate transporter 8 [K08231]
  HIF1A (125105653): hypoxia-inducible factor 1-alpha [K08268]
  THRB (125105069): thyroid hormone receptor beta isoform X1 [K08362]
  RXRA (125083110): retinoic acid receptor RXR-alpha [K08524]
  RXRB (125102136): retinoic acid receptor RXR-beta isoform X1 [K08525]
  RXRG (125085901): retinoic acid receptor RXR-gamma isoform X1 [K08526]
  ESR1 (125102786): estrogen receptor isoform X1 [K08550]
  SLCO1C1 (125107817): solute carrier organic anion transporter family member 1C1 isoform X1 [K08747]
  NCOA1 (125108503): LOW QUALITY PROTEIN: nuclear receptor coactivator 1-like [K09101; EC 2.3.1.48]
  GATA4 (125092930): transcription factor GATA-4 isoform X1 [K09183]
  STAT1 (125095018): signal transducer and activator of transcription 1-alpha/beta isoform X1 [K11220]
  NCOA2 (125098982): nuclear receptor coactivator 2 isoform X1 [K11255]
  NCOA3 (125109465): LOW QUALITY PROTEIN: nuclear receptor coactivator 3-like [K11256; EC 2.3.1.48]
  HDAC3 (125099678): histone deacetylase 3 [K11404; EC 3.5.1.98]
  SIN3A (125104617): paired amphipathic helix protein Sin3a [K11644]
  MED17 (125078849): mediator of RNA polymerase II transcription subunit 17 [K15133]
  MED30 (125098643): mediator of RNA polymerase II transcription subunit 30 [K15143]
  MED1 (125087202): mediator of RNA polymerase II transcription subunit 1 [K15144]
  MED4 (125096426): mediator of RNA polymerase II transcription subunit 4 [K15146]
  MED14 (125091583): mediator of RNA polymerase II transcription subunit 14 [K15156]
  MED16 (125087393): mediator of RNA polymerase II transcription subunit 16 [K15159]
  MED24 (125088172): mediator of RNA polymerase II transcription subunit 24 [K15167]
  MED27 (125084100): mediator of RNA polymerase II transcription subunit 27 [K15170]
  125103828: myosin-7 isoform X1 [K17751]
  MYH6 (125103829): myosin-6 [K17751]
  RCAN1 (125094829): calcipressin-1 isoform X1 [K17901]
  TBC1D4 (125094704): TBC1 domain family member 4 isoform X1 [K17902]
  RCAN2 (125102309): calcipressin-2 [K17903]
  DIO2 (125103734): LOW QUALITY PROTEIN: type II iodothyronine deiodinase-like [K17904; EC 1.21.99.4]
  PFKFB2 (125085420): 6-phosphofructo-2-kinase/fructose-2, 6-bisphosphatase 2-like isoform X1 [K19029; EC 2.7.1.105, 3.1.3.46]
  PRKCB (125090366): protein kinase C beta type [K19662; EC 2.7.11.13]
  PRKCG (125089171): protein kinase C gamma type [K19663; EC 2.7.11.13]
  NOTCH2 (125097189): Notch 2 [K20994]
  NOTCH3 (125083296): Notch 3 [K20995]
  NOTCH4 (125103318): Notch 4 [K20996]

This pathway is Thyroid hormone signaling pathway - Lutra lutra (Eurasian river otter).
KEGG pathway llv04919
Class: Organismal Systems > Endocrine system
